Siroheme biosynthesis in Limnoglobus roseus

Class: Porphyrin-containing compound metabolism. Proteins placed by automatic annotation (unreviewed entries).

Sub-pathway: sirohydrochlorin from precorrin-2
Step 1 of 1: precorrin-2 dehydrogenase (EC 1.3.1.76). Genes: PX52LOC_02061 (A0A5C1A7J6)
  precorrin-2 + NAD(+) = sirohydrochlorin + NADH + 2 H(+) [RHEA:15613]
